Path2Models BMID000000141277: genome-scale metabolic model of Culex quinquefasciatus
Generated automatically from KEGG and MetaCyc with the SuBliMinaL Toolbox for the Path2Models project (PMID 24180668). The file also holds 1271 placeholder transport steps without genes, one for each metabolite, which are not listed.

The model has 1236 reactions, 2484 metabolites and 824 genes. Metabolites by compartment: intracellular 1226, extracellular 1225, biomass 33.
The model assigns no subsystems; reactions are grouped by the KEGG pathway of their KEGG reaction, so a group may be only a fragment of its pathway. Arrows are two-way because the pipeline did not curate directions.

Subsystems (reactions, genes):
- Purine metabolism: 93, 120
- Pyrimidine metabolism: 72, 82
- Fatty acid biosynthesis: 46, 20
- Arginine and proline metabolism: 43, 39
- Glycolysis / Gluconeogenesis: 38, 36
- Glycerophospholipid metabolism: 38, 48
- Amino sugar and nucleotide sugar metabolism: 37, 48
- Valine, leucine and isoleucine degradation: 35, 34
- Pyruvate metabolism: 34, 39
- Fatty acid degradation: 34, 30
- Drug metabolism - cytochrome P450: 34, 22
- Glycine, serine and threonine metabolism: 33, 28
- Fatty acid elongation: 31, 25
- Metabolism of xenobiotics by cytochrome P450: 31, 22
- Alanine, aspartate and glutamate metabolism: 30, 29
- Inositol phosphate metabolism: 27, 34
- N-Glycan biosynthesis: 27, 35
- Citrate cycle (TCA cycle): 26, 28
- Cysteine and methionine metabolism: 26, 21
- One carbon pool by folate: 25, 15
- Sphingolipid metabolism: 25, 24
- Carbon fixation pathways in prokaryotes: 24, 44
- Tryptophan metabolism: 24, 20
- Aminoacyl-tRNA biosynthesis: 24, 37
- Galactose metabolism: 23, 16
- Folate biosynthesis: 23, 13
- Glutathione metabolism: 21, 42
- Methane metabolism: 20, 30
- Lysine degradation: 20, 33
- Tyrosine metabolism: 20, 13
- Pentose phosphate pathway: 19, 16
- Fructose and mannose metabolism: 19, 18
- Glyoxylate and dicarboxylate metabolism: 19, 23
- Carbon fixation in photosynthetic organisms: 18, 23
- Ubiquinone and other terpenoid-quinone biosynthesis: 18, 10
- Porphyrin and chlorophyll metabolism: 18, 18
- Propanoate metabolism: 17, 17
- Reactions with no subsystem: 17, 25
- Starch and sucrose metabolism: 16, 19
- Butanoate metabolism: 16, 28
- Biosynthesis of unsaturated fatty acids: 16, 18
- beta-Alanine metabolism: 16, 18
- Pantothenate and CoA biosynthesis: 16, 12
- Glycerolipid metabolism: 16, 26
- Insect hormone biosynthesis: 16, 12
- Glycosaminoglycan degradation: 15, 15
- Drug metabolism - other enzymes: 15, 22
- Terpenoid backbone biosynthesis: 14, 17
- Various types of N-glycan biosynthesis: 14, 22
- Pentose and glucuronate interconversions: 13, 15
- Ether lipid metabolism: 12, 18
- Vitamin B6 metabolism: 12, 4
- Phenylalanine metabolism: 11, 14
- Nicotinate and nicotinamide metabolism: 11, 10
- Steroid biosynthesis: 10, 4
- Glycosylphosphatidylinositol(GPI)-anchor biosynthesis: 10, 18
- Retinol metabolism: 10, 13
- Selenocompound metabolism: 9, 8
- Glycosaminoglycan biosynthesis - heparan sulfate / heparin: 9, 7
- Phenylalanine, tyrosine and tryptophan biosynthesis: 8, 4
- Other types of O-glycan biosynthesis: 8, 11
- Steroid hormone biosynthesis: 8, 7
- Primary bile acid biosynthesis: 8, 3
- Taurine and hypotaurine metabolism: 7, 16
- Valine, leucine and isoleucine biosynthesis: 7, 2
- Glycosaminoglycan biosynthesis - chondroitin sulfate / dermatan sulfate: 7, 7
- Isoquinoline alkaloid biosynthesis: 6, 7
- Sulfur metabolism: 6, 4
- Caffeine metabolism: 6, 2
- Lysine biosynthesis: 6, 3
- Arachidonic acid metabolism: 6, 16
- Thiamine metabolism: 6, 3
- Ascorbate and aldarate metabolism: 5, 8
- Nitrogen metabolism: 5, 6
- Cyanoamino acid metabolism: 5, 7
- Histidine metabolism: 5, 9
- alpha-Linolenic acid metabolism: 5, 9
- Lipoic acid metabolism: 5, 3
- Chloroalkane and chloroalkene degradation: 5, 3
- Synthesis and degradation of ketone bodies: 4, 5
- D-Glutamine and D-glutamate metabolism: 4, 6
- Glycosphingolipid biosynthesis - globo series: 4, 12
- Glycosphingolipid biosynthesis - ganglio series: 4, 7
- Biotin metabolism: 4, 2
- Benzoate degradation: 3, 6
- Glucosinolate biosynthesis: 3, 1
- D-Arginine and D-ornithine metabolism: 3, 1
- Linoleic acid metabolism: 3, 11
- Glycosphingolipid biosynthesis - lacto and neolacto series: 3, 2
- Phenylpropanoid biosynthesis: 3, 2
- Betalain biosynthesis: 2, 3
- Styrene degradation: 2, 2
- Tropane, piperidine and pyridine alkaloid biosynthesis: 2, 3
- Mucin type O-Glycan biosynthesis: 2, 10
- Streptomycin biosynthesis: 2, 4
- Riboflavin metabolism: 2, 6
- Phosphonate and phosphinate metabolism: 2, 3
- Caprolactam degradation: 2, 4
- Aminobenzoate degradation: 1, 3
- Novobiocin biosynthesis: 1, 3
- Indole alkaloid biosynthesis: 1, 2
- Tetracycline biosynthesis: 1, 1
- Aflatoxin biosynthesis: 1, 1
- Zeatin biosynthesis: 1, 1

Biomass reaction BIOMASS_REACTION: glycine + L-tyrosine zwitterion + L-aspartate(1-) + L-lysinium(1+) + L-threonine zwitterion + L-isoleucine zwitterion + L-leucine zwitterion + L-valine zwitterion + L-argininium(1+) + L-asparagine zwitterion + glutamate(1-) + L-glutamine zwitterion + L-proline + L-histidine zwitterion + L-alanine zwitterion + L-serine + L-cysteine zwitterion + L-methionine zwitterion + L-phenylalanine + L-tryptophan zwitterion + AMP + GMP(3-) + CMP + UMP(2-) + dAMP + dGMP(2-) + dCMP(2-) + dTMP + glycogen + ATP => ADP + phosphate + biomass